Nucleotide excision repair - Rhodospirillum centenum
KEGG pathway rce03420
Organism: Rhodospirillum centenum (Prokaryotes > Bacteria > Alphaproteobacteria > Rhodospirillum)
Derived from the reference map by orthology, which does not show that the pathway is active here.
Class: Genetic Information Processing > Replication and repair

Genes
mfd (RC1_1262): transcription-repair coupling factor [K03723; EC 5.6.2.4]
uvrA (RC1_1053): excinuclease ABC, A subunit [K03701]
uvrB (RC1_1881): excinuclease ABC, B subunit, putative [K03702]
uvrC (RC1_1885): excinuclease ABC, C subunit, putative [K03703]
RC1_2036: UvrD [K03657; EC 5.6.2.4]
polA (RC1_2483): DNA polymerase I, putative [K02335; EC 2.7.7.7]
ligA (RC1_0601): DNA ligase, NAD-dependent [K01972; EC 6.5.1.2]
